Acinetobacter baumannii 6507
============================

Carbohydrate-active enzymes of this genome, by CAZy family (locus or protein name [GenBank protein]).
Taxonomy ID: 470
Lineage: cellular organisms; Bacteria; Pseudomonadati; Pseudomonadota; Gammaproteobacteria; Moraxellales; Moraxellaceae; Acinetobacter; Acinetobacter calcoaceticus/baumannii complex
Glycoside Hydrolases (GH) in 22 proteins; GlycosylTransferases (GT) in 24 proteins; Carbohydrate Esterases (CE) in 3 proteins; Carbohydrate-Binding Modules (CBM) in 4 proteins

GH3 (1): DLI71_09065 (NagZ) [QFX71775.1]
GH23 (6): DLI71_15915 [QFX72978.1]; DLI71_05465 [QFX71125.1]; DLI71_15900 [QFX72975.1]; DLI71_14220 [QFX72686.1]; DLI71_01375 [QFX70374.1]; DLI71_10660 [QFX72062.1]
GH23+CBM50+CBM50+CBM50+CBM50+CBM50+CBM50+CBM50+CBM50 (1): DLI71_05305 [QFX71096.1]
GH24 (2): DLI71_01425 [QFX70383.1]; DLI71_05425 (fragment) [QFX71118.1]
GH25 (1): DLI71_10615 [QFX72053.1]
GH103 (2): DLI71_11620 [QFX72226.1]; DLI71_17785 (MltB) [QFX73326.1]
GH108 (5): DLI71_05685 [QFX71166.1]; DLI71_18710 [QFX73497.1]; DLI71_17585 [QFX73289.1]; DLI71_03975 [QFX70857.1]; DLI71_18770 (fragment) [QFX73508.1]
GHnc (3): DLI71_17535 [QFX73279.1]; DLI71_16375 (MltG) [QFX73064.1]; DLI71_17780 [QFX73325.1]
GT2 (7): DLI71_04900 (PgaC) [QFX71029.1]; DLI71_16080 [QFX73007.1]; DLI71_06510 (PgaC) [QFX71320.1]; DLI71_08965 [QFX71757.1]; DLI71_18230 [QFX73407.1]; DLI71_14610 [QFX72752.1]; DLI71_16585 [QFX73100.1]
GT4 (5): DLI71_14615 [QFX72753.1]; DLI71_09385 [QFX71834.1]; DLI71_11280 [QFX72167.1]; DLI71_11300 [QFX72171.1]; DLI71_09055 [QFX73768.1]
GT19 (1): DLI71_01790 (LpxB) [QFX70451.1]
GT20 (1): DLI71_07705 (fragment) [QFX73746.1]
GT25 (1): DLI71_14625 [QFX72755.1]
GT28 (1): DLI71_13365 (MurG) [QFX72531.1]
GT30 (1): DLI71_13245 [QFX72507.1]
GT51 (3): DLI71_12575 (PonA) [QFX72388.1]; DLI71_17960 (MrcB) [QFX73358.1]; DLI71_06265 (MtgA) [QFX71275.1]
GT52 (1): DLI71_11310 [QFX72173.1]
GT119 (2): DLI71_17790 (RodA) [QFX73327.1]; DLI71_10300 (FtsW) [QFX71993.1]
GT124 (1): DLI71_11305 [QFX72172.1]
CE4 (1): DLI71_13435 (PuuE) [QFX72545.1]
CE4+GH153 (1): DLI71_06515 (PgaB) [QFX71321.1]
CE11 (1): DLI71_13335 [QFX72525.1]
CBM50 (3): DLI71_07620 (LysM) [QFX71521.1]; DLI71_10730 [QFX72069.1]; DLI71_16870 [QFX73156.1]